A KEGG organism pathway
Organism: Sulfuriroseicoccus oceanibius (Prokaryotes > Bacteria > Verrucomicrobiota > Sulfuriroseicoccus)
The steps and any description are KEGG's general ones. This genome's genes are matched to them by orthology.

Genes
* G3M56_012700: 3'-5' exonuclease [K02342; EC 2.7.7.7]
* dnaE (G3M56_003190): DNA polymerase III subunit alpha [K02337; EC 2.7.7.7]
* dnaX (G3M56_009955): DNA polymerase III subunit gamma/tau [K02343; EC 2.7.7.7]
* G3M56_000685: hypothetical protein [K02341; EC 2.7.7.7]
* holA (G3M56_002815): DNA polymerase III subunit delta [K02340; EC 2.7.7.7]
* dnaN (G3M56_000010): DNA polymerase III subunit beta [K02338; EC 2.7.7.7]
* dnaB (G3M56_004640): replicative DNA helicase [K02314; EC 5.6.2.3]
* G3M56_006425: DNA primase [K02316; EC 2.7.7.101]
* ssb (G3M56_004230): single-stranded DNA-binding protein [K03111]
* G3M56_007940: ribonuclease HII [K03470; EC 3.1.26.4]
* G3M56_001475: ribonuclease HIII [K03471; EC 3.1.26.4]
* polA (G3M56_000700): DNA polymerase I [K02335; EC 2.7.7.7]
* ligA (G3M56_009890): NAD-dependent DNA ligase LigA [K01972; EC 6.5.1.2]

Name of this pathway: DNA replication - Sulfuriroseicoccus oceanibius
KEGG pathway soa03030
Class: Genetic Information Processing > Replication and repair

A complex network of interacting proteins and enzymes is required for DNA replication. Generally, DNA replication follows a multistep enzymatic pathway. At the DNA replication fork, a DNA helicase (DnaB or MCM complex) precedes the DNA synthetic machinery and unwinds the duplex parental DNA in cooperation with the SSB or RPA. On the leading strand, replication occurs continuously in a 5 to 3 direction, whereas on the lagging strand, DNA replication occurs discontinuously by synthesis and joining of short Okazaki fragments. In prokaryotes, the leading strand replication apparatus consists of a DNA polymerase (pol III core), a sliding clamp (beta), and a clamp loader (gamma delta complex). The DNA primase (DnaG) is needed to form RNA primers. Normally, during replication of the lagging-strand DNA template, an RNA primer is removed either by an RNase H or by the 5 to 3 exonuclease activity of DNA pol I, and the DNA ligase joins the Okazaki fragments. In eukaryotes, three DNA polymerases (alpha, delta, and epsilon) have been identified. DNA primase forms a permanent complex with DNA polymerase alpha. PCNA and RFC function as a clamp and a clamp loader. FEN 1 and RNase H1 remove the RNA from the Okazaki fragments and DNA ligase I joins the DNA.
